A KEGG organism pathway
Organism: Gekko japonicus (Schlegel's Japanese gecko) (Eukaryotes > Animals > Reptiles > Squamata)
Projected from a reference pathway through KEGG orthologs, so not all of it need apply to this organism.

Reaction sequence 1:
(1) Lactosylceramide => Lc3Cer. UDP-N-acetyl-D-glucosamine + Lactosylceramide <=> UDP + Lc3Cer (R05971, EC 2.4.1.206). Catalysed by beta-1,3-N-acetylglucosaminyltransferase 5: B3GNT5 (107117663).
(2) Lc3Cer => Lc4Cer. UDP-D-galactose + Lc3Cer <=> UDP + Lc4Cer (R06006, EC 2.4.1.86). Catalysed by beta-1,3-galactosyltransferase 5: 107122475; beta-1,3-galactosyltransferase 1: B3GALT1 (107119638); beta-1,3-galactosyltransferase 2: 107108379, B3GALT2 (107123228).

Further reactions:
- Lc3Cer => Paragloboside. UDP-D-galactose + Lc3Cer <=> UDP + Paragloboside (R05977, EC 2.4.1.275, 2.4.1.-). Catalysed by beta-1,4-galactosyltransferase 1: B4GALT1 (107110573); beta-1,4-galactosyltransferase 2: B4GALT2 (107120293); beta-1,4-galactosyltransferase 3: 107106046, B4GALT3 (107121751), 107122018; beta-1,4-galactosyltransferase 4: B4GALT4 (107106045).
- Lc4Cer => 3'-isoLM1. CMP-N-acetylneuraminate + Lc4Cer <=> CMP + 3'-isoLM1 (R06153, EC 2.4.3.6). Catalysed by N-acetyllactosaminide alpha-2,3-sialyltransferase (sialyltransferase 6): ST3GAL3 (107120284); beta-galactoside alpha-2,3-sialyltransferase (sialyltransferase 4C): ST3GAL4 (107119889).
- 3'-isoLM1 => Fuc-3'-isoLM1. GDP-L-fucose + 3'-isoLM1 <=> GDP + Fuc-3'-isoLM1 (R06165, EC 2.4.1.65). Catalysed by galactoside 3(4)-fucosyltransferase 3: 107123994.
- Lc4Cer => Fuc-Lc4Cer. GDP-L-fucose + Lc4Cer <=> GDP + Fuc-Lc4Cer (R06155, EC 2.4.1.65). Catalysed by galactoside 3(4)-fucosyltransferase 3: 107123994.
- Lc4Cer => IV2Fuc-Lc4Cer. GDP-L-fucose + Lc4Cer <=> GDP + IV2Fuc-Lc4Cer (R06156, EC 2.4.1.69). Catalysed by galactoside 2-L-fucosyltransferase 1/2: FUT2 (107122202).
- IV2Fuc-Lc4Cer => IV2Fuc,III4Fuc-Lc4Cer. GDP-L-fucose + IV2Fuc-Lc4Cer <=> GDP + IV2Fuc,III4Fuc-Lc4Cer (R06163, EC 2.4.1.65). Catalysed by galactoside 3(4)-fucosyltransferase 3: 107123994.
- IV2Fuc-Lc4Cer => Type IA glycolipid. UDP-N-acetyl-D-galactosamine + IV2Fuc-Lc4Cer <=> UDP + Type IA glycolipid (R06167, EC 2.4.1.40). Catalysed by histo-blood group ABO system transferase: ABO (107119149), 107125123.
- Type IA glycolipid => ALeb glycolipid. GDP-L-fucose + Type IA glycolipid <=> GDP + ALeb glycolipid (R06162, EC 2.4.1.65). Catalysed by galactoside 3(4)-fucosyltransferase 3: 107123994.
- IV2Fuc-Lc4Cer => Type IB glycolipid. UDP-D-galactose + IV2Fuc-Lc4Cer <=> UDP + Type IB glycolipid (R06168, EC 2.4.1.37). Catalysed by histo-blood group ABO system transferase: ABO, 107125123.
- Type IB glycolipid => BLeb glycolipid. GDP-L-fucose + Type IB glycolipid <=> GDP + BLeb glycolipid (R06164, EC 2.4.1.65). Catalysed by galactoside 3(4)-fucosyltransferase 3: 107123994.
- Lc4Cer => (Gal)3 (Glc)1 (GlcNAc)1 (Cer)1. UDP-D-galactose + Lc4Cer <=> UDP + G00038 (R06169, EC 2.4.1.87). Catalysed by N-acetyllactosaminide 3-alpha-galactosyltransferase: 107118477.
- (Gal)3 (Glc)1 (GlcNAc)1 (Cer)1 => Type IB glycolipid. GDP-L-fucose + G00038 <=> GDP + Type IB glycolipid (R06170, EC 2.4.1.69). Catalysed by galactoside 2-L-fucosyltransferase 1/2: FUT2.
- Paragloboside => nLc5Cer. UDP-N-acetyl-D-glucosamine + Paragloboside <=> UDP + nLc5Cer (R05975, EC 2.4.1.149). Catalysed by N-acetyllactosaminide beta-1,3-N-acetylglucosaminyltransferase: B3GNT2 (107121952); beta-1,3-N-acetylglucosaminyltransferase 3: B3GNT3 (107120629); beta-1,3-N-acetylglucosaminyltransferase 4: B3GNT4 (107115872).
- nLc5Cer => nLc6Cer. UDP-D-galactose + nLc5Cer <=> UDP + nLc6Cer (R06033, EC 2.4.1.-). Catalysed by beta-1,4-galactosyltransferase 1: B4GALT1; beta-1,4-galactosyltransferase 3: 107106046, B4GALT3, 107122018; beta-1,4-galactosyltransferase 4: B4GALT4.
- nLc6Cer => nLc7Cer. UDP-N-acetyl-D-glucosamine + nLc6Cer <=> UDP + nLc7Cer (R05974, EC 2.4.1.149). Catalysed by N-acetyllactosaminide beta-1,3-N-acetylglucosaminyltransferase: B3GNT2; beta-1,3-N-acetylglucosaminyltransferase 3: B3GNT3.
- nLc6Cer => VI2Fuc-nLc6. GDP-L-fucose + nLc6Cer <=> GDP + VI2Fuc-nLc6 (R06035, EC 2.4.1.69). Catalysed by galactoside 2-L-fucosyltransferase 1/2: FUT2.
- VI2Fuc-nLc6 => (Gal)3 (Glc)1 (GlcNAc)2 (LFuc)2 (Cer)1. GDP-L-fucose + VI2Fuc-nLc6 <=> GDP + G00081 (R06076, EC 2.4.1.152, 2.4.1.65). Catalysed by galactoside 3(4)-fucosyltransferase 3: 107123994; 4-galactosyl-N-acetylglucosaminide 3-alpha-L-fucosyltransferase: FUT9 (107121221); galactoside alpha-1,3-fucosyltransferase 4: FUT4 (107109611).
- (Gal)3 (Glc)1 (GlcNAc)2 (LFuc)2 (Cer)1 => Trifucosyl Lewis y. GDP-L-fucose + G00081 <=> GDP + Trifucosyl Lewis y (R06227, EC 2.4.1.152, 2.4.1.65, 2.4.1.-). Catalysed by galactoside 3(4)-fucosyltransferase 3: 107123994; 4-galactosyl-N-acetylglucosaminide 3-alpha-L-fucosyltransferase: FUT9; galactoside alpha-1,3-fucosyltransferase 4: FUT4.
- VI2Fuc-nLc6 => (Gal)4 (Glc)1 (GlcNAc)2 (LFuc)1 (Cer)1. UDP-D-galactose + VI2Fuc-nLc6 <=> UDP + G00083 (R06190, EC 2.4.1.37). Catalysed by histo-blood group ABO system transferase: ABO, 107125123.
- VI2Fuc-nLc6 => (Gal)3 (GalNAc)1 (Glc)1 (GlcNAc)2 (LFuc)1 (Cer)1. UDP-N-acetyl-D-galactosamine + VI2Fuc-nLc6 <=> UDP + G00072 (R06193, EC 2.4.1.40). Catalysed by histo-blood group ABO system transferase: ABO, 107125123.
- nLc6Cer => VI3NeuAc-nLc6Cer. CMP-N-acetylneuraminate + nLc6Cer <=> CMP + VI3NeuAc-nLc6Cer (R06037, EC 2.4.3.6). Catalysed by N-acetyllactosaminide alpha-2,3-sialyltransferase (sialyltransferase 10): ST3GAL6 (107110020).
- nLc6Cer => V3Fuc-nLc6Cer. GDP-L-fucose + nLc6Cer <=> GDP + V3Fuc-nLc6Cer (R06038, EC 2.4.1.152, 2.4.1.65, 2.4.1.-). Catalysed by galactoside 3(4)-fucosyltransferase 3: 107123994; 4-galactosyl-N-acetylglucosaminide 3-alpha-L-fucosyltransferase: FUT9; galactoside alpha-1,3-fucosyltransferase 4: FUT4.
- V3Fuc-nLc6Cer => V3Fuc,III3Fuc-nLc6Cer. GDP-L-fucose + V3Fuc-nLc6Cer <=> GDP + V3Fuc,III3Fuc-nLc6Cer (R06221, EC 2.4.1.152, 2.4.1.65, 2.4.1.-). Catalysed by galactoside 3(4)-fucosyltransferase 3: 107123994; 4-galactosyl-N-acetylglucosaminide 3-alpha-L-fucosyltransferase: FUT9; galactoside alpha-1,3-fucosyltransferase 4: FUT4.
- nLc6Cer => (Gal)3 (Glc)1 (GlcNAc)3 (Cer)1. UDP-N-acetyl-D-glucosamine + nLc6Cer <=> UDP + G00077 (R06189, EC 2.4.1.150). Catalysed by N-acetyllactosaminide beta-1,6-N-acetylglucosaminyltransferase: GCNT2 (107111763).
- nLc6Cer => III3Fuc-nLc6Cer. GDP-L-fucose + nLc6Cer <=> GDP + III3Fuc-nLc6Cer (R06230, EC 2.4.1.152, 2.4.1.65, 2.4.1.-). Catalysed by galactoside 3(4)-fucosyltransferase 3: 107123994; 4-galactosyl-N-acetylglucosaminide 3-alpha-L-fucosyltransferase: FUT9; galactoside alpha-1,3-fucosyltransferase 4: FUT4.
- Paragloboside => IV3Gala-nLc4-Cer. UDP-D-galactose + Paragloboside <=> UDP + IV3Gala-nLc4-Cer (R05978, EC 2.4.1.87). Catalysed by N-acetyllactosaminide 3-alpha-galactosyltransferase: 107118477.
- IV3Gala-nLc4-Cer => Type II B antigen. GDP-L-fucose + IV3Gala-nLc4-Cer <=> GDP + Type II B antigen (R06027, EC 2.4.1.-). Catalysed by galactoside 2-L-fucosyltransferase 1/2: FUT2.
- Type II B antigen => III3,IV2Fuca,IV3Gala-nLc4-Cer. Type II B antigen + GDP-L-fucose <=> III3,IV2Fuca,IV3Gala-nLc4-Cer + GDP (R13174, EC 2.4.1.65). Catalysed by galactoside 3(4)-fucosyltransferase 3: 107123994.
- Paragloboside => IV2Fuc-nLc4Cer. GDP-L-fucose + Paragloboside <=> GDP + IV2Fuc-nLc4Cer (R06024, EC 2.4.1.69). Catalysed by galactoside 2-L-fucosyltransferase 1/2: FUT2.
- IV2Fuc-nLc4Cer => Type II B antigen. UDP-D-galactose + IV2Fuc-nLc4Cer <=> UDP + Type II B antigen (R06029, EC 2.4.1.37). Catalysed by histo-blood group ABO system transferase: ABO, 107125123.
- IV2Fuc-nLc4Cer => III3,IV2Fuc-nLc4Cer. GDP-L-fucose + IV2Fuc-nLc4Cer <=> GDP + III3,IV2Fuc-nLc4Cer (R06095, EC 2.4.1.152, 2.4.1.65, 2.4.1.-). Catalysed by galactoside 3(4)-fucosyltransferase 3: 107123994; 4-galactosyl-N-acetylglucosaminide 3-alpha-L-fucosyltransferase: FUT9; galactoside alpha-1,3-fucosyltransferase 4: FUT4.
- IV2Fuc-nLc4Cer => Type II A antigen. UDP-N-acetyl-D-galactosamine + IV2Fuc-nLc4Cer <=> UDP + Type II A antigen (R06187, EC 2.4.1.40). Catalysed by histo-blood group ABO system transferase: ABO, 107125123.
- Type II A antigen => III3,IV2Fuca,IV3GalNAca-nLc4-Cer. Type II A antigen + GDP-L-fucose <=> III3,IV2Fuca,IV3GalNAca-nLc4-Cer + GDP (R13173, EC 2.4.1.65). Catalysed by galactoside 3(4)-fucosyltransferase 3: 107123994.
- Paragloboside => III3Fuc-nLc4Cer. GDP-L-fucose + Paragloboside <=> GDP + III3Fuc-nLc4Cer (R06025, EC 2.4.1.152, 2.4.1.65, 2.4.1.-). Catalysed by galactoside 3(4)-fucosyltransferase 3: 107123994; 4-galactosyl-N-acetylglucosaminide 3-alpha-L-fucosyltransferase: FUT9; galactoside alpha-1,3-fucosyltransferase 4: FUT4.
- Paragloboside => Sialyl-3-paragloboside. CMP-N-acetylneuraminate + Paragloboside <=> CMP + Sialyl-3-paragloboside (R06026, EC 2.4.3.6). Catalysed by N-acetyllactosaminide alpha-2,3-sialyltransferase (sialyltransferase 10): ST3GAL6.
- Sialyl-3-paragloboside => 3',8'-LD1. CMP-N-acetylneuraminate + Sialyl-3-paragloboside <=> CMP + 3',8'-LD1 (R06032, EC 2.4.3.8). Catalysed by alpha-N-acetylneuraminate alpha-2,8-sialyltransferase (sialyltransferase 8A): 107105667.
- Sialyl-3-paragloboside => IV3NeuAc,III3Fuc-nLc4Cer. GDP-L-fucose + Sialyl-3-paragloboside <=> GDP + IV3NeuAc,III3Fuc-nLc4Cer (R06075, EC 2.4.1.65, 2.4.1.-). Catalysed by galactoside 3(4)-fucosyltransferase 3: 107123994; galactoside alpha-1,3-fucosyltransferase 4: FUT4; galactoside alpha-1,3-fucosyltransferase 7: FUT7 (107123269).
- Sialyl-3-paragloboside => IV4GalNAcb-SPG ganglioside. Sialyl-3-paragloboside + UDP-N-acetyl-D-galactosamine <=> IV4GalNAcb-SPG ganglioside + UDP (R13169, EC 2.4.1.165). Catalysed by beta-1,4-N-acetylgalactosaminyltransferase 2: 107108709, B4GALNT2 (107108710).
- Paragloboside => IV4Gala-nLc4-Cer. UDP-D-galactose + Paragloboside <=> UDP + IV4Gala-nLc4-Cer (R11375, EC 2.4.1.228). Catalysed by lactosylceramide 4-alpha-galactosyltransferase: A4GALT (107120303).
- Paragloboside => PX2. UDP-N-acetyl-D-galactosamine + Paragloboside <=> UDP + PX2 (R11378, EC 2.4.1.79). Catalysed by galactosylgalactosylglucosylceramide beta-D-acetylgalactosaminyltransferase: B3GALNT1 (107107027).
- Gal-TypeIIA glycolipid => Type IIIH glycolipid. GDP-L-fucose + Gal-TypeIIA glycolipid <=> GDP + Type IIIH glycolipid (R06031, EC 2.4.1.69). Catalysed by galactoside 2-L-fucosyltransferase 1/2: FUT2.
- Type IIIH glycolipid => Type IIIA glycolipid. UDP-N-acetyl-D-galactosamine + Type IIIH glycolipid <=> UDP + Type IIIA glycolipid (R06197, EC 2.4.1.40). Catalysed by histo-blood group ABO system transferase: ABO, 107125123.
- nLc8Cer => (Gal)4 (Glc)1 (GlcNAc)3 (LFuc)1 (Cer)1. GDP-L-fucose + nLc8Cer <=> GDP + G00084 (R06039, EC 2.4.1.152, 2.4.1.65, 2.4.1.-). Catalysed by galactoside 3(4)-fucosyltransferase 3: 107123994; 4-galactosyl-N-acetylglucosaminide 3-alpha-L-fucosyltransferase: FUT9; galactoside alpha-1,3-fucosyltransferase 4: FUT4.
- (Gal)4 (Glc)1 (GlcNAc)3 (LFuc)1 (Cer)1 => (Gal)4 (Glc)1 (GlcNAc)3 (LFuc)2 (Cer)1. GDP-L-fucose + G00084 <=> GDP + G00085 (R06222, EC 2.4.1.152, 2.4.1.65, 2.4.1.-). Catalysed by galactoside 3(4)-fucosyltransferase 3: 107123994; 4-galactosyl-N-acetylglucosaminide 3-alpha-L-fucosyltransferase: FUT9; galactoside alpha-1,3-fucosyltransferase 4: FUT4.
- (Gal)4 (Glc)1 (GlcNAc)3 (LFuc)2 (Cer)1 => (Gal)4 (Glc)1 (GlcNAc)3 (LFuc)3 (Cer)1. GDP-L-fucose + G00085 <=> GDP + G00086 (R06224, EC 2.4.1.152, 2.4.1.65, 2.4.1.-). Catalysed by galactoside 3(4)-fucosyltransferase 3: 107123994; 4-galactosyl-N-acetylglucosaminide 3-alpha-L-fucosyltransferase: FUT9; galactoside alpha-1,3-fucosyltransferase 4: FUT4.
- (Gal)4 (GalNAc)1 (Glc)1 (GlcNAc)2 (LFuc)1 (Cer)1 => (Gal)4 (GalNAc)1 (Glc)1 (GlcNAc)2 (LFuc)2 (Cer)1. GDP-L-fucose + G00073 <=> GDP + G00074 (R06041, EC 2.4.1.69). Catalysed by galactoside 2-L-fucosyltransferase 1/2: FUT2.
- (Gal)4 (GalNAc)1 (Glc)1 (GlcNAc)2 (LFuc)2 (Cer)1 => Type IIIAb. UDP-N-acetyl-D-galactosamine + G00074 <=> UDP + Type IIIAb (R06191, EC 2.4.1.40). Catalysed by histo-blood group ABO system transferase: ABO, 107125123.
- GDP-L-fucose + iso-nLc8Cer <=> GDP + Monofucosyllactoisooctaosylceramide (R06085, EC 2.4.1.69). Catalysed by galactoside 2-L-fucosyltransferase 1/2: FUT2.
- GDP-L-fucose + Monofucosyllactoisooctaosylceramide <=> GDP + G00079 (R06086, EC 2.4.1.69). Catalysed by galactoside 2-L-fucosyltransferase 1/2: FUT2.
- GDP-L-fucose + iso-nLc8Cer <=> GDP + Monofucosyllactoisooctaosylceramide (R06089, EC 2.4.1.69). Catalysed by galactoside 2-L-fucosyltransferase 1/2: FUT2.
- GDP-L-fucose + Monofucosyllactoisooctaosylceramide <=> GDP + G00079 (R06090, EC 2.4.1.69). Catalysed by galactoside 2-L-fucosyltransferase 1/2: FUT2.

This pathway is Glycosphingolipid biosynthesis - lacto and neolacto series - Gekko japonicus (Schlegel's Japanese gecko).
KEGG pathway gja00601
Class: Metabolism > Glycan biosynthesis and metabolism

Modules complete in this genome:
- Glycosphingolipid biosynthesis, lacto-series, LacCer => Lc4Cer (M00070)
- Glycosphingolipid biosynthesis, neolacto-series, LacCer => nLc4Cer (M00071)
